# Virion - Flavivirus and Alphavirus - Bufo bufo (common toad)
KEGG pathway bbuf03264
Organism: Bufo bufo (common toad) (Eukaryotes > Animals > Amphibians > Anura)
Derived from the reference map by orthology, which does not show that the pathway is active here.
Class: Genetic Information Processing > Information processing in viruses

[Genes]
- TYRO3 (120981928): tyrosine-protein kinase receptor TYRO3 [K05116; EC 2.7.10.1]
- 120986364: CD209 antigen-like protein C [K06563]
- 120986365: hepatic lectin-like isoform X1 [K06563]
- PHB1 (121004333): prohibitin [K17080]
- 121007039: hepatitis A virus cellular receptor 1 homolog isoform X1 [K20413]
- MXRA8 (120997688): matrix remodeling-associated protein 8 [K24402]
